Dimethylallyl diphosphate biosynthesis in Ulvibacterium marinum

Class: Isoprenoid biosynthesis. Proteins placed by automatic annotation (unreviewed entries).

Other members. Genes: D7Z94_23320 (A0A3B0C2X8)
